AGORA2 Treponema vincentii F0403: Transport, periplasmatic (part 1 of 2)
Organism: Treponema vincentii F0403
274 reactions.

1. meso-2,6-Diaminoheptanedioate diffusion extracellular to periplasm (26DAP_Mtex)
   meso-2,6-Diaminoheptanedioate [extracellular space] <-> meso-2,6-Diaminoheptanedioate [periplasm]

2. M-diaminopimelic acid ABC transport, periplasmatic (DAPabcpp)
   meso-2,6-Diaminoheptanedioate [periplasm] + ATP [cytosol] + H2O [cytosol] -> meso-2,6-Diaminoheptanedioate [cytosol] + ADP [cytosol] + H+ [cytosol] + phosphate [cytosol]

3. 2-Demethylmenaquinone 8 diffusion extracellular to periplasm (2DMMQ8tex)
   2-Demethylmenaquinone 8 [extracellular space] <-> 2-Demethylmenaquinone 8 [periplasm]

4. 2-Demethylmenaquinone 8 uptake via ABC transporter, periplasmatic (2DMMQ8abcpp)
   2-Demethylmenaquinone 8 [periplasm] + ATP [cytosol] + H2O [cytosol] -> 2-Demethylmenaquinone 8 [cytosol] + ADP [cytosol] + H+ [cytosol] + phosphate [cytosol]

5. 4-hydroxybenzoate diffusion extracellular to periplasm (4HBZtex)
   4-hydroxybenzoate [extracellular space] <-> 4-hydroxybenzoate [periplasm]

6. 4-Hydroxybenzoate transport via proton symport, periplasmatic (4HBZt2pp)
   4-hydroxybenzoate [periplasm] + H+ [periplasm] <-> 4-hydroxybenzoate [cytosol] + H+ [cytosol]

7. acetaldehyde diffusion extracellular to periplasm (ACALDtex)
   Acetaldehyde [extracellular space] <-> Acetaldehyde [periplasm]

8. Acetaldehyde Reversible Transport, periplasmatic (ACALDtpp)
   Acetaldehyde [periplasm] <-> Acetaldehyde [cytosol]

9. N-acetyl-D-glucosamine diffusion extracellular to periplasm (ACGAMtex)
   N-acetyl-D-glucosamine [extracellular space] <-> N-acetyl-D-glucosamine [periplasm]

10. N-Acetyl-D-glucosamine transport via PEP:Pyr PTS, periplasmatic (ACGAptspp)
   N-acetyl-D-glucosamine [periplasm] + Phosphoenolpyruvate [cytosol] -> N-acetyl-D-glucosamine 6-phosphate(2-) [cytosol] + Pyruvate [cytosol]

11. Transport of Pyruvate Reversible via Proton Symport, periplasmatic (PYRt2rpp)
   H+ [periplasm] + Pyruvate [periplasm] <-> H+ [cytosol] + Pyruvate [cytosol]

12. acetate diffusion extracellular to periplasm (ACtex)
   Acetate [extracellular space] <-> Acetate [periplasm]

13. acetate transporter, periplasmatic (ACtrpp)
   Acetate [periplasm] <-> Acetate [cytosol]

14. Adenine diffusion extracellular to periplasm (ADEtex)
   Adenine [extracellular space] <-> Adenine [periplasm]

15. adenine transport in via proton symport, reversible, periplasmatic (ADEt2rpp)
   Adenine [periplasm] + H+ [periplasm] <-> Adenine [cytosol] + H+ [cytosol]

16. Adenosylcobalamin diffusion extracellular to periplasm (ADOCBLtex)
   Adenosylcobalamin [extracellular space] <-> Adenosylcobalamin [periplasm]

17. Adenosylcobalamin transport via ABC system, periplasmatic (ADOCBLabcpp)
   Adenosylcobalamin [periplasm] + ATP [cytosol] + H2O [cytosol] -> Adenosylcobalamin [cytosol] + ADP [cytosol] + H+ [cytosol] + phosphate [cytosol]

18. L-alanyl-L-aspartate diffusion extracellular to periplasm (ALAASPtex)
   L-alanyl-L-aspartate [extracellular space] <-> L-alanyl-L-aspartate [periplasm]

19. L-alanyl-L-aspartate transport via ABC system, periplasmatic (ALAASPabcpp)
   L-alanyl-L-aspartate [periplasm] + ATP [cytosol] + H2O [cytosol] -> ADP [cytosol] + L-alanyl-L-aspartate [cytosol] + H+ [cytosol] + phosphate [cytosol]

20. L-alanyl-L-glutamine diffusion extracellular to periplasm (ALAGLNtex)
   L-alanyl-L-glutamine [extracellular space] <-> L-alanyl-L-glutamine [periplasm]

21. L-alanyl-L-glutamine transport via ABC system, periplasmatic (ALAGLNabcpp)
   L-alanyl-L-glutamine [periplasm] + ATP [cytosol] + H2O [cytosol] -> ADP [cytosol] + L-alanyl-L-glutamine [cytosol] + H+ [cytosol] + phosphate [cytosol]

22. L-alanyl-L-glutamate diffusion extracellular to periplasm (ALAGLUtex)
   L-alanyl-L-glutamate [extracellular space] <-> L-alanyl-L-glutamate [periplasm]

23. L-alanyl-L-glutamate transport via ABC system, periplasmatic (ALAGLUabcpp)
   L-alanyl-L-glutamate [periplasm] + ATP [cytosol] + H2O [cytosol] -> ADP [cytosol] + L-alanyl-L-glutamate [cytosol] + H+ [cytosol] + phosphate [cytosol]

24. L-alanylglycine diffusion extracellular to periplasm (ALAGLYtex)
   L-alanylglycine [extracellular space] <-> L-alanylglycine [periplasm]

25. L-alanylglycine transport via ABC system, periplasmatic (ALAGLYabcpp)
   L-alanylglycine [periplasm] + ATP [cytosol] + H2O [cytosol] -> ADP [cytosol] + L-alanylglycine [cytosol] + H+ [cytosol] + phosphate [cytosol]

26. L-alanyl-L-histidine diffusion extracellular to periplasm (ALAHIStex)
   L-alanyl-L-histidine [extracellular space] <-> L-alanyl-L-histidine [periplasm]

27. L-alanyl-L-histidine transport via ABC system, periplasmatic (ALAHISabcpp)
   L-alanyl-L-histidine [periplasm] + ATP [cytosol] + H2O [cytosol] -> ADP [cytosol] + L-alanyl-L-histidine [cytosol] + H+ [cytosol] + phosphate [cytosol]

28. L-alanyl-L-leucine diffusion extracellular to periplasm (ALALEUtex)
   L-alanyl-L-leucine [extracellular space] <-> L-alanyl-L-leucine [periplasm]

29. L-alanyl-L-leucine transport via ABC system, periplasmatic (ALALEUabcpp)
   L-alanyl-L-leucine [periplasm] + ATP [cytosol] + H2O [cytosol] -> ADP [cytosol] + L-alanyl-L-leucine [cytosol] + H+ [cytosol] + phosphate [cytosol]

30. L-alanyl-L-threonine diffusion extracellular to periplasm (ALATHRtex)
   L-alanyl-L-threonine [extracellular space] <-> L-alanyl-L-threonine [periplasm]

31. L-alanyl-L-threonine transport via ABC system, periplasmatic (ALATHRabcpp)
   L-alanyl-L-threonine [periplasm] + ATP [cytosol] + H2O [cytosol] -> ADP [cytosol] + L-alanyl-L-threonine [cytosol] + H+ [cytosol] + phosphate [cytosol]

32. L-alanine diffusion extracellular to periplasm (ALA_Ltex)
   L-alanine [extracellular space] <-> L-alanine [periplasm]

33. L-Alanine Reversible Transport via Proton Symport, periplasmatic (ALAt2rpp)
   L-alanine [periplasm] + H+ [periplasm] <-> L-alanine [cytosol] + H+ [cytosol]

34. L-arabinose diffusion extracellular to periplasm (ARAB_Ltex)
   L-arabinose [extracellular space] <-> L-arabinose [periplasm]

35. L-arabinose transport via ABC system, periplasmatic (ARBabcpp), EC 3.6.3.17
   L-arabinose [periplasm] + ATP [cytosol] + H2O [cytosol] -> ADP [cytosol] + L-arabinose [cytosol] + H+ [cytosol] + phosphate [cytosol]

36. Arbutin diffusion extracellular to periplasm (ARBTtex)
   Arbutin [extracellular space] <-> Arbutin [periplasm]

37. arbutin transport via PEP:Pyr PTS, periplasmatic (ARBTptspp)
   Arbutin [periplasm] + Phosphoenolpyruvate [cytosol] -> Arbutin 6-phosphate [cytosol] + Pyruvate [cytosol]

38. L-arginine diffusion extracellular to periplasm (ARG_Ltex)
   L-arginine [extracellular space] <-> L-arginine [periplasm]

39. Y+Lat2 Utilized Transport, periplasmatic (r1667pp)
   L-arginine [periplasm] + Ornithine [cytosol] <-> L-arginine [cytosol] + Ornithine [periplasm]

40. ornithine transport via ABC system, periplasmatic (ORNabcpp), EC 3.6.3.21
   ATP [cytosol] + H2O [cytosol] + Ornithine [periplasm] -> ADP [cytosol] + H+ [cytosol] + Ornithine [cytosol] + phosphate [cytosol]

41. Ornithine diffusion extracellular to periplasm (ORNtex)
   Ornithine [extracellular space] <-> Ornithine [periplasm]

42. Arsenobetaine diffusion extracellular to periplasm (ARSENBtex)
   Arsenobetaine [extracellular space] <-> Arsenobetaine [periplasm]

43. arsenobetaine transport in via proton symport, periplasmatic (ARSENBt2pp)
   Arsenobetaine [periplasm] + H+ [periplasm] <-> Arsenobetaine [cytosol] + H+ [cytosol]

44. L-asparagine diffusion extracellular to periplasm (ASN_Ltex)
   L-asparagine [extracellular space] <-> L-asparagine [periplasm]

45. L-asparagine reversible transport via proton symport, periplasmatic (ASNt2rpp)
   L-asparagine [periplasm] + H+ [periplasm] <-> L-asparagine [cytosol] + H+ [cytosol]

46. Biotin diffusion extracellular to periplasm (BTNtex)
   Biotin [extracellular space] <-> Biotin [periplasm]

47. Biotin transport via ABC system, periplasmatic (BTNabcpp)
   ATP [cytosol] + Biotin [periplasm] + H2O [cytosol] -> ADP [cytosol] + Biotin [cytosol] + H+ [cytosol] + phosphate [cytosol]

48. butanol diffusion extracellular to periplasm (BTOHtex)
   butanol [extracellular space] <-> butanol [periplasm]

49. Butanol transport via proton symport, reversible, periplasmatic (BTOHt2rpp)
   butanol [periplasm] + H+ [periplasm] <-> butanol [cytosol] + H+ [cytosol]

50. butyrate diffusion extracellular to periplasm (BUTtex)
   Butyrate [extracellular space] <-> Butyrate [periplasm]

51. Butyrate Transport via Proton Symport, Reversible, periplasmatic (BUTt2rpp)
   Butyrate [periplasm] + H+ [periplasm] <-> Butyrate [cytosol] + H+ [cytosol]

52. calcium(2+) diffusion extracellular to periplasm (CA2tex), EC 3.6.3.8
   calcium(2+) [extracellular space] <-> calcium(2+) [periplasm]

53. Calcium transport via proton antiport, irreversible, periplasmatic (CAt4ipp)
   calcium(2+) [periplasm] + H+ [cytosol] -> calcium(2+) [cytosol] + H+ [periplasm]

54. Cob(I)alamin diffusion extracellular to periplasm (CBL1tex)
   Cob(I)alamin [extracellular space] <-> Cob(I)alamin [periplasm]

55. Cob(1)alamin transport via ABC system, periplasmatic (CBL1abcpp), EC 3.6.3.33
   ATP [cytosol] + Cob(I)alamin [periplasm] + H2O [cytosol] -> ADP [cytosol] + Cob(I)alamin [cytosol] + H+ [cytosol] + phosphate [cytosol]

56. Cobalamin secretion, periplasmatic (CBl1tepp)
   Cob(I)alamin [cytosol] -> Cob(I)alamin [periplasm]

57. Cob(II)alamin diffusion extracellular to periplasm (CBL2tex)
   Cob(II)alamin [extracellular space] <-> Cob(II)alamin [periplasm]

58. Cob(II)alamin transport via ABC system, periplasmatic (CBL2abcpp)
   ATP [cytosol] + Cob(II)alamin [periplasm] + H2O [cytosol] -> ADP [cytosol] + Cob(II)alamin [cytosol] + H+ [cytosol] + phosphate [cytosol]

59. cadmium transport out via ABC system, periplasmatic (CD2abc1pp)
   ATP [cytosol] + Cadmium [cytosol] + H2O [cytosol] -> ADP [cytosol] + Cadmium [periplasm] + H+ [cytosol] + phosphate [cytosol]

60. Cadmium diffusion extracellular to periplasm (CD2tex)
   Cadmium [extracellular space] <-> Cadmium [periplasm]

61. L-cysteinylglycine diffusion extracellular to periplasm (CGLYtex)
   L-cysteinylglycine [extracellular space] <-> L-cysteinylglycine [periplasm]

62. L-cysteinylglycine transport via ABC system, periplasmatic (CGLYabcpp)
   ATP [cytosol] + L-cysteinylglycine [periplasm] + H2O [cytosol] -> ADP [cytosol] + L-cysteinylglycine [cytosol] + H+ [cytosol] + phosphate [cytosol]

63. Cholesterol uptake (extracellular), periplasmatic (CHSTEROLuppp)
   cholesterol [periplasm] -> cholesterol [cytosol]

64. Citrate diffusion extracellular to periplasm (CITtex)
   Citrate [extracellular space] <-> Citrate [periplasm]

65. iron (III) dicitrate transport via ABC system, periplasmatic (FEDCabcpp)
   ATP [cytosol] + 2 Citrate [periplasm] + Fe3+ [periplasm] + H2O [cytosol] -> ADP [cytosol] + 2 Citrate [cytosol] + Fe3+ [cytosol] + H+ [cytosol] + phosphate [cytosol]

66. Chloride diffusion extracellular to periplasm (CLtex)
   Chloride [extracellular space] <-> Chloride [periplasm]

67. Major Facilitator(MFS) TCDB:2.A.1.14.6, periplasmatic (r2137pp)
   Chloride [periplasm] <-> Chloride [cytosol]

68. carbon dioxide diffusion extracellular to periplasm (CO2tex)
   CO2 [extracellular space] <-> CO2 [periplasm]

69. CO2 Transporter via Diffusion, periplasmatic (CO2tpp)
   CO2 [periplasm] <-> CO2 [cytosol]

70. Co2+ diffusion extracellular to periplasm (COBALT2tex)
   Co2+ [extracellular space] <-> Co2+ [periplasm]

71. cobalt transport in/out via permease (no H+), periplasmatic (COBALTt5pp)
   Co2+ [cytosol] <-> Co2+ [periplasm]

72. chromate transport out via proton antiport, periplasmatic (CRO4t3pp)
   chromate [cytosol] + H+ [periplasm] <-> chromate [periplasm] + H+ [cytosol]

73. chromate diffusion extracellular to periplasm (CRO4tex)
   chromate [extracellular space] <-> chromate [periplasm]

74. Cu2+ diffusion extracellular to periplasm (CU2tex)
   Cu2+ [extracellular space] <-> Cu2+ [periplasm]

75. Copper transport via ABC system, periplasmatic (Cuabcpp)
   ATP [cytosol] + Cu2+ [periplasm] + H2O [cytosol] -> ADP [cytosol] + Cu2+ [cytosol] + H+ [cytosol] + phosphate [cytosol]

76. Copper export via ATPase, periplasmatic (Cut1pp)
   ATP [cytosol] + Cu2+ [cytosol] + H2O [cytosol] -> ADP [cytosol] + Cu2+ [periplasm] + H+ [cytosol] + phosphate [cytosol]

77. L-cysteine diffusion extracellular to periplasm (CYS_Ltex)
   L-cysteine [extracellular space] <-> L-cysteine [periplasm]

78. L-cysteine reversible transport via proton symport, periplasmatic (CYSt2rpp)
   L-cysteine [periplasm] + H+ [periplasm] <-> L-cysteine [cytosol] + H+ [cytosol]

79. Gemcitabine diffusion extracellular to periplasm (DFDCYTDtex)
   Gemcitabine [extracellular space] <-> Gemcitabine [periplasm]

80. Gemcitabine (2,2-difluorodeoxycytidine) Purine nucleoside ABC transporter, periplasmatic (DFDCYTDabcpp)
   ATP [cytosol] + Gemcitabine [periplasm] + H2O [cytosol] -> ADP [cytosol] + Gemcitabine [cytosol] + H+ [cytosol] + phosphate [cytosol]

81. 2,2-Difluorodeoxyuridine export, periplasmatic (DFDURItepp)
   2,2-Difluorodeoxyuridine [cytosol] -> 2,2-Difluorodeoxyuridine [periplasm]

82. 2,2-Difluorodeoxyuridine diffusion extracellular to periplasm (DFDURItex)
   2,2-Difluorodeoxyuridine [extracellular space] <-> 2,2-Difluorodeoxyuridine [periplasm]

83. 2-deoxy-D-ribose diffusion extracellular to periplasm (DRIBtex)
   2-deoxy-D-ribose [extracellular space] <-> 2-deoxy-D-ribose [periplasm]

84. Deoxyribose transport via ABC system, periplasmatic (DRIBabcpp)
   ATP [cytosol] + 2-deoxy-D-ribose [periplasm] + H2O [cytosol] -> ADP [cytosol] + 2-deoxy-D-ribose [cytosol] + H+ [cytosol] + phosphate [cytosol]

85. ethanol diffusion extracellular to periplasm (ETOHtex)
   Ethanol [extracellular space] <-> Ethanol [periplasm]

86. ethanol reversible transport via proton symport, periplasmatic (ETOHt2rpp)
   Ethanol [periplasm] + H+ [periplasm] <-> Ethanol [cytosol] + H+ [cytosol]

87. Fe2+ diffusion extracellular to periplasm (FE2tex)
   Fe2+ [extracellular space] <-> Fe2+ [periplasm]

88. iron (II) transport via ABC system, periplasmatic (FE2abcpp)
   ATP [cytosol] + Fe2+ [periplasm] + H2O [cytosol] -> ADP [cytosol] + Fe2+ [cytosol] + H+ [cytosol] + phosphate [cytosol]

89. Fe3+ diffusion extracellular to periplasm (FE3tex)
   Fe3+ [extracellular space] <-> Fe3+ [periplasm]

90. iron (III) transport via ABC system, periplasmatic (FE3abcpp), EC 3.6.3.30
   ATP [cytosol] + Fe3+ [periplasm] + H2O [cytosol] -> ADP [cytosol] + Fe3+ [cytosol] + H+ [cytosol] + phosphate [cytosol]

91. Folate diffusion extracellular to periplasm (FOLtex)
   Folate [extracellular space] <-> Folate [periplasm]

92. FOLt, periplasmatic (FOLtpp)
   Folate [periplasm] + H+ [periplasm] <-> Folate [cytosol] + H+ [cytosol]

93. Formate diffusion extracellular to periplasm (FORtex)
   Formate [extracellular space] <-> Formate [periplasm]

94. formate transport via diffusion, periplasmatic (FORtpp)
   Formate [periplasm] <-> Formate [cytosol]

95. D-Fructose diffusion extracellular to periplasm (FRUtex)
   D-Fructose [extracellular space] <-> D-Fructose [periplasm]

96. D-fructose transport via PEP:Pyr PTS, periplasmatic (FRUptspp)
   D-Fructose [periplasm] + Phosphoenolpyruvate [cytosol] -> D-Fructose 1-phosphate [cytosol] + Pyruvate [cytosol]

97. Fumarate diffusion extracellular to periplasm (FUMtex)
   Fumarate [extracellular space] <-> Fumarate [periplasm]

98. fumarate irreversible transport via symport, periplasmatic (FUMt2pp)
   Fumarate [periplasm] + H+ [periplasm] -> Fumarate [cytosol] + H+ [cytosol]

99. galactitol diffusion extracellular to periplasm (GALTtex)
   galactitol [extracellular space] <-> galactitol [periplasm]

100. Galactitol transport via PEP:Pyr PTS, periplasmatic (GALTptspp)
   galactitol [periplasm] + Phosphoenolpyruvate [cytosol] -> Galactitol 1-phosphate [cytosol] + Pyruvate [cytosol]

101. D-Galactose diffusion extracellular to periplasm (GALtex)
   D-Galactose [extracellular space] <-> D-Galactose [periplasm]

102. D-galactose transport via ABC system, periplasmatic (GALabcpp), EC 3.6.3.17
   ATP [cytosol] + D-Galactose [periplasm] + H2O [cytosol] -> ADP [cytosol] + D-Galactose [cytosol] + H+ [cytosol] + phosphate [cytosol]

103. Galactose Transport (Uniport), periplasmatic (GALt1rpp)
   D-Galactose [periplasm] <-> D-Galactose [cytosol]

104. D-Glucosamine diffusion extracellular to periplasm (GAMtex)
   D-Glucosamine [extracellular space] <-> D-Glucosamine [periplasm]

105. D-glucosamine transport via PEP:Pyr PTS, periplasmatic (GAMptspp)
   D-Glucosamine [periplasm] + Phosphoenolpyruvate [cytosol] -> D-Glucosamine 6-phosphate [cytosol] + Pyruvate [cytosol]

106. D-glucose diffusion extracellular to periplasm (GLC_Dtex)
   D-glucose [extracellular space] <-> D-glucose [periplasm]

107. D-glucose transport via ABC system, periplasmatic (GLCabcpp), EC 3.6.3.17
   ATP [cytosol] + D-glucose [periplasm] + H2O [cytosol] -> ADP [cytosol] + D-glucose [cytosol] + H+ [cytosol] + phosphate [cytosol]

108. D-glucose transport via PEP:Pyr PTS, periplasmatic (GLCptspp)
   D-glucose [periplasm] + Phosphoenolpyruvate [cytosol] -> D-Glucose 6-phosphate [cytosol] + Pyruvate [cytosol]

109. L-glutamine diffusion extracellular to periplasm (GLN_Ltex)
   L-glutamine [extracellular space] <-> L-glutamine [periplasm]

110. L-glutamine reversible transport via proton symport, periplasmatic (GLNt2rpp)
   L-glutamine [periplasm] + H+ [periplasm] <-> L-glutamine [cytosol] + H+ [cytosol]

111. Glutarate diffusion extracellular to periplasm (GLUTARtex)
   Glutarate [extracellular space] <-> Glutarate [periplasm]

112. Glutarate transport via proton symport, reversible, periplasmatic (GLUTARt2rpp)
   Glutarate [periplasm] + H+ [periplasm] <-> Glutarate [cytosol] + H+ [cytosol]

113. L-glutamate diffusion extracellular to periplasm (GLU_Ltex)
   L-glutamate [extracellular space] <-> L-glutamate [periplasm]

114. L-glutamate transport via proton symport, reversible, periplasmatic (GLUt2rpp)
   L-glutamate [periplasm] + H+ [periplasm] <-> L-glutamate [cytosol] + H+ [cytosol]

115. Na+/glutamate symport (reversible), periplasmatic (GLUt4rpp)
   L-glutamate [periplasm] + Sodium [periplasm] <-> L-glutamate [cytosol] + Sodium [cytosol]

116. Glycyl-L-asparagine diffusion extracellular to periplasm (GLYASNtex)
   Glycyl-L-asparagine [extracellular space] <-> Glycyl-L-asparagine [periplasm]

117. Glycyl-L-asparagine transport via ABC system, periplasmatic (GLYASNabcpp)
   ATP [cytosol] + Glycyl-L-asparagine [periplasm] + H2O [cytosol] -> ADP [cytosol] + Glycyl-L-asparagine [cytosol] + H+ [cytosol] + phosphate [cytosol]

118. Glycyl-L-aspartate diffusion extracellular to periplasm (GLYASPtex)
   Glycyl-L-aspartate [extracellular space] <-> Glycyl-L-aspartate [periplasm]

119. Glycyl-L-aspartate transport via ABC system, periplasmatic (GLYASPabcpp)
   ATP [cytosol] + Glycyl-L-aspartate [periplasm] + H2O [cytosol] -> ADP [cytosol] + Glycyl-L-aspartate [cytosol] + H+ [cytosol] + phosphate [cytosol]

120. glycine betaine diffusion extracellular to periplasm (GLYBtex)
   glycine betaine [extracellular space] <-> glycine betaine [periplasm]

121. Glycine betaine transport via proton symport, reversible, periplasmatic (GLYBt2rpp)
   glycine betaine [periplasm] + H+ [periplasm] <-> glycine betaine [cytosol] + H+ [cytosol]

122. Glycerol 3-phosphate diffusion extracellular to periplasm (GLYC3Ptex)
   Glycerol 3-phosphate [extracellular space] <-> Glycerol 3-phosphate [periplasm]

123. sn-Glycerol 3-phosphate transport via ABC system, periplasmatic (GLYC3Pabcpp), EC 3.6.3.20
   ATP [cytosol] + Glycerol 3-phosphate [periplasm] + H2O [cytosol] -> ADP [cytosol] + Glycerol 3-phosphate [cytosol] + H+ [cytosol] + phosphate [cytosol]

124. Gly-Cys diffusion extracellular to periplasm (GLYCYStex)
   Gly-Cys [extracellular space] <-> Gly-Cys [periplasm]

125. Gly-Cys ABC transporter, periplasmatic (GLYCYSabcpp)
   ATP [cytosol] + Gly-Cys [periplasm] + H2O [cytosol] -> ADP [cytosol] + Gly-Cys [cytosol] + H+ [cytosol] + phosphate [cytosol]

126. Glycyl-L-glutamine diffusion extracellular to periplasm (GLYGLNtex)
   Glycyl-L-glutamine [extracellular space] <-> Glycyl-L-glutamine [periplasm]

127. Glycyl-L-glutamine transport via ABC system, periplasmatic (GLYGLNabcpp)
   ATP [cytosol] + Glycyl-L-glutamine [periplasm] + H2O [cytosol] -> ADP [cytosol] + Glycyl-L-glutamine [cytosol] + H+ [cytosol] + phosphate [cytosol]

128. Glycyl-L-glutamate diffusion extracellular to periplasm (GLYGLUtex)
   Glycyl-L-glutamate [extracellular space] <-> Glycyl-L-glutamate [periplasm]

129. Glycyl-L-glutamate transport via ABC system, periplasmatic (GLYGLUabcpp)
   ATP [cytosol] + Glycyl-L-glutamate [periplasm] + H2O [cytosol] -> ADP [cytosol] + Glycyl-L-glutamate [cytosol] + H+ [cytosol] + phosphate [cytosol]

130. Glycylleucine diffusion extracellular to periplasm (GLYLEUtex)
   Glycylleucine [extracellular space] <-> Glycylleucine [periplasm]

131. Transport of Glycylleucine by the Apical Pept1 Amino Acid Transporters, periplasmatic (GLYLEUPEPT1tcpp)
   Glycylleucine [periplasm] + H+ [periplasm] -> Glycylleucine [cytosol] + H+ [cytosol]

132. Glycyl-L-methionine diffusion extracellular to periplasm (GLYMETtex)
   Glycyl-L-methionine [extracellular space] <-> Glycyl-L-methionine [periplasm]

133. Glycyl-L-methionine transport via ABC system, periplasmatic (GLYMETabcpp)
   ATP [cytosol] + Glycyl-L-methionine [periplasm] + H2O [cytosol] -> ADP [cytosol] + Glycyl-L-methionine [cytosol] + H+ [cytosol] + phosphate [cytosol]

134. Glycylphenylalanine diffusion extracellular to periplasm (GLYPHEtex)
   Glycylphenylalanine [extracellular space] <-> Glycylphenylalanine [periplasm]